Organism: Mus musculus (translated from human by orthology)

Regulation collected from pathway and interaction resources:
Mapk8 activates [this gene product] [BEL-Large-Corpus, BioGRID, CancerCellMap, ELM, HINT, HPRD, HPRD-phos, InnateDB, IntAct, PhosphoNetworks, PhosphoPoint, PhosphoSite, SIGNOR, SPIKE, Wang, dbPTM, iPTMnet, phosphoELM; PMID 11700324, 15141161, 16527482, 16759099, 16840345, 16854050, 18286207, 23020677, 23352510, 23664880, 24900545, 29126898, 33961781, 12756254, 9733513, 15998799, 15911620, 15212693, 15314024]
Mapk9 (Mitogen-activated protein kinase 9) activates [this gene product] [BEL-Large-Corpus, HINT, HPRD, InnateDB, PhosphoNetworks, PhosphoSite, REACH, RLIMS-P, SIGNOR, Sparser, Wang, iPTMnet, phosphoELM; PMID 10490659, 15998799, 33961781, 12756254, 15911620, 16195223, 15212693]
Map2k7 (Dual specificity mitogen-activated protein kinase kinase 7) acts on [this gene product] [BioGRID, HINT, HPRD, IntAct, PhosphoPoint, SPIKE, Wang; PMID 16840345, 10490659, 18286207, 16456539]
Akt1 (RAC-alpha serine/threonine-protein kinase) acts on [this gene product] [BioGRID, HINT, HPRD, InnateDB, PhosphoPoint; PMID 12194869, 15998799, 16343492]
Dusp16 activates [this gene product] [HPRD, InnateDB, SIGNOR; PMID 12524447, 23180781, 23331499]
Mapk8ip2 (C-Jun-amino-terminal kinase-interacting protein 2) activates [this gene product] [HINT, HPRD, SIGNOR; PMID 10490659, 33961781, 10629060]
Inppl1 (Phosphatidylinositol 3,4,5-trisphosphate 5-phosphatase 2) activates [this gene product] [SignaLink3; PMID 18486448, 23331499]
Sh3rf1 activates [this gene product] [SIGNOR, SignaLink3; PMID 16571722, 23331499]
Egfr (Epidermal growth factor receptor) acts on [this gene product] [DOMINO, PhosphoPoint, SPIKE; PMID 16273093]
Erbb2 (Receptor tyrosine-protein kinase erbB-2) acts on [this gene product] [DOMINO, PhosphoPoint, SPIKE; PMID 16273093]
Map3k13 (Mitogen-activated protein kinase kinase kinase 13) acts on [this gene product] [HPRD, PhosphoPoint; PMID 11726277]
Socs3 (Suppressor of cytokine signaling 3) inhibits [this gene product] [SPIKE; PMID 18055217]
Signalling regulators without a cited paper, each acts on [this gene product]: Map3k20 [PhosphoPoint]
Egr2 (E3 SUMO-protein ligase EGR2) induces transcription of [this gene product] [ExTRI, NTNU.Curated; PMID 14757751]
Phosphorylation at Ser14 by Mapk8 [HPRD, KEA, PhosphoNetworks, PhosphoSite, SIGNOR, phosphoELM; PMID 12756254]; Mapk9 [HPRD, KEA, PhosphoNetworks, PhosphoSite, phosphoELM; PMID 12756254]
Phosphorylation at Ser28 by Mapk8 [HPRD, KEA, PhosphoNetworks, PhosphoSite, SIGNOR, phosphoELM; PMID 12756254]; Mapk9 [HPRD, KEA, PhosphoNetworks, PhosphoSite, phosphoELM; PMID 12756254]
Phosphorylation at Thr103 by Mapk9 [BEL-Large-Corpus, HPRD, KEA, PhosphoSite, REACH, RLIMS-P, SIGNOR, Sparser, phosphoELM; PMID 12756254, 15911620, 15212693, 15998799]; Mapk8 [BEL-Large-Corpus, HPRD, KEA, PhosphoNetworks, PhosphoSite, SIGNOR, dbPTM, phosphoELM; PMID 12756254, 15911620, 15212693]
Phosphorylation at Ser197 by Mapk8 [HPRD, KEA, PhosphoNetworks, PhosphoSite, SIGNOR, phosphoELM; PMID 12756254]; Mapk9 [HPRD, KEA, PhosphoSite, phosphoELM; PMID 12756254]
Phosphorylation at Thr205 by Mapk8 [HPRD, KEA, PhosphoNetworks, PhosphoSite, SIGNOR, dbPTM, phosphoELM; PMID 12756254]; Mapk9 [HPRD, KEA, PhosphoNetworks, PhosphoSite, phosphoELM; PMID 12756254]
Phosphorylation at Thr280 by Mapk8 [HPRD, KEA, PhosphoNetworks, PhosphoSite, phosphoELM; PMID 12756254]; Mapk9 [HPRD, KEA, PhosphoNetworks, PhosphoSite, phosphoELM; PMID 12756254]
Phosphorylation at Ser337 by Mapk8 [HPRD, KEA, PhosphoNetworks, PhosphoSite, phosphoELM; PMID 12756254]; Mapk9 [HPRD, KEA, PhosphoNetworks, PhosphoSite, phosphoELM; PMID 12756254]
Phosphorylation at Ser417 by Mapk8 [HPRD, KEA, PhosphoSite, SIGNOR, phosphoELM; PMID 12756254]; Mapk9 [HPRD, KEA, PhosphoSite, phosphoELM; PMID 12756254]
Binding partners, no direction known: Itgb3 [DOMINO, SPIKE; PMID 12606711]; Klc1 [CA1, Cui2007, HPRD, InnateDB, Wang; PMID 11238452, 11907332, 12893827, 19491104]; Lrp1 [HINT, HPRD, Lit-BM-17; PMID 10827173, 20205790]; Map3k11 [HINT, HPRD, Wang; PMID 10490659, 23172226, 16456539]; Map3k7 [HINT, HPRD, IntAct, SPIKE; PMID 16840345, 17709393, 18286207]; [this gene product] [HINT, HPRD; PMID 10490659, 16456539, 18286207, 35173330]; Pax2 [CancerCellMap, Cui2007, HPRD, Wang; PMID 11700324]; Pofut1 [Cui2007, Wang]; Recql5 [HPRD, SPIKE; PMID 16169070]

Target: Mapk8ip1
Identifier: Q9WVI9
Protein name: C-Jun-amino-terminal kinase-interacting protein 1